Ribosome - Borreliella burgdorferi ZS7
KEGG pathway bbz03010
Organism: Borreliella burgdorferi ZS7 (Prokaryotes > Bacteria > Spirochaetota > Borreliella)
Projected from a reference pathway through KEGG orthologs, so not all of it need apply to this organism.
Class: Genetic Information Processing > Translation

[Genes]
rrs (BbuZS7_0432): 16S ribosomal RNA [K01977]
rrl (BbuZS7_0426): 23S ribosomal RNA [K01980]
rrf (BbuZS7_0423): 5S ribosomal RNA [K01985]
BbuZS7_0127: ribosomal protein S1 [K02945]
rpsB (BbuZS7_0123): ribosomal protein S2 [K02967]
rpsC (BbuZS7_0495): ribosomal protein S3 [K02982]
rpsD (BbuZS7_0632): ribosomal protein S4 [K02986]
rpsE (BbuZS7_0506): ribosomal protein S5 [K02988]
BbuZS7_0115: 30S ribosomal protein S6 [K02990]
rpsG (BbuZS7_0388): ribosomal protein S7 [K02992]
rpsH (BbuZS7_0503): ribosomal protein S8 [K02994]
rpsI (BbuZS7_0342): ribosomal protein S9 [K02996]
rpsJ (BbuZS7_0488): ribosomal protein S10 [K02946]
rpsK (BbuZS7_0512): ribosomal protein S11 [K02948]
rpsL (BbuZS7_0389): ribosomal protein S12 [K02950]
rpsM (BbuZS7_0511): ribosomal protein S13p/S18e [K02952]
rpsN (BbuZS7_0502): ribosomal protein S14p/S29e [K02954]
rpsO (BbuZS7_0834): ribosomal protein S15 [K02956]
rpsP (BbuZS7_0716): ribosomal protein S16 [K02959]
rpsQ (BbuZS7_0498): ribosomal protein S17 [K02961]
rpsR (BbuZS7_0113): ribosomal protein S18 [K02963]
rpsS (BbuZS7_0493): ribosomal protein S19 [K02965]
rpsT (BbuZS7_0238): ribosomal protein S20 [K02968]
rpsU (BbuZS7_0262): ribosomal protein S21 [K02970]
rplA (BbuZS7_0394): ribosomal protein L1 [K02863]
rplB (BbuZS7_0492): ribosomal protein L2 [K02886]
rplC (BbuZS7_0489): ribosomal protein L3 [K02906]
BbuZS7_0490: ribosomal protein L4/L1 family protein [K02926]
BbuZS7_0501: ribosomal L5P family protein [K02931]
BbuZS7_0504: putative ribosomal protein L6 [K02933]
rplI (BbuZS7_0112): ribosomal protein L9 [K02939]
BbuZS7_0393: ribosomal protein L10 [K02864]
rplK (BbuZS7_0395): ribosomal protein L11 [K02867]
rplL (BbuZS7_0392): ribosomal protein L7/L12 [K02935]
rplM (BbuZS7_0343): ribosomal protein L13 [K02871]
rplN (BbuZS7_0499): ribosomal protein L14 [K02874]
rplO (BbuZS7_0508): ribosomal protein L15 [K02876]
rplP (BbuZS7_0496): ribosomal protein L16 [K02878]
rplQ (BbuZS7_0514): ribosomal protein L17 [K02879]
rplR (BbuZS7_0505): ribosomal protein L18 [K02881]
rplS (BbuZS7_0720): ribosomal protein L19 [K02884]
rplT (BbuZS7_0188): ribosomal protein L20 [K02887]
rplU (BbuZS7_0807): ribosomal protein L21 [K02888]
rplV (BbuZS7_0494): ribosomal protein L22 [K02890]
rplW (BbuZS7_0491): ribosomal protein L23 [K02892]
rplX (BbuZS7_0500): ribosomal protein L24 [K02895]
BbuZS7_0816: ribosomal protein L25, Ctc-form [K02897]
rpmA (BbuZS7_0809): ribosomal protein L27 [K02899]
rpmB (BbuZS7_0354): ribosomal protein L28 [K02902]
rpmC (BbuZS7_0497): ribosomal protein L29 [K02904]
BbuZS7_0507: ribosomal protein L30 [K02907]
rpmE (BbuZS7_0234): ribosomal protein L31 [K02909]
rpmF (BbuZS7_0724): ribosomal protein L32 [K02911]
rpmG (BbuZS7_0398): ribosomal protein L33 [K02913]
rpmH (BbuZS7_0446): ribosomal protein L34 [K02914]
rpmI (BbuZS7_0189): ribosomal protein L35 [K02916]
rpmJ (BbuZS7_0510): ribosomal protein L36 [K02919]
